Riboflavin metabolism in Mucilaginibacter pedocola TBZ30
Subsystem of EMBL GEMs Mucilaginibacter pedocola TBZ30, a genome-scale metabolic model of Mucilaginibacter pedocola TBZ30. It holds 3 reactions and 3 genes.
The model file names no subsystems; reactions are grouped by the subsystem or pathway that their identifiers have in BiGG, VMH, KEGG or MetaCyc, so a group may be only a fragment of its pathway.

reaction | equation | compartment | EC | gene rule | PMID
ACP1_FMN: ACP1 FMN | FMN + H2O -> Phosphate + Riboflavin | cytosol | 3.1.3.2 | WP_078348008.1 | -
GTPCII: GTP cyclohydrolase II | GTP + 3 H2O -> Formate + 2 H+ + Diphosphate + 2 5 Diamino 6 hydroxy 4 5 phosphoribosylamino pyrimidine | cytosol | - | WP_078350727.1 | -
DHPPDA: Diaminohydroxyphosphoribosylaminopyrimidine deaminase | H+ + H2O + 2 5 Diamino 6 hydroxy 4 5 phosphoribosylamino pyrimidine -> 5-Amino-6-(5'-phosphoribosylamino)uracil + Ammonium | cytosol | - | WP_078346354.1 | -